Proline degradation in Pseudarthrobacter chlorophenolicus A6

Genome GCF_000022025.1 (Actinomycetota); 2 of 2 orthologous groups present.

- AdhE, Succinate-semialdehyde dehydrogenase (COG1012; EC 1.2.1.16): ACHL_RS00400 (WP_012630817.1, 502 aa), ACHL_RS00435 (WP_012630824.1, 493 aa), ACHL_RS00700 (WP_012630878.1, 451 aa), ACHL_RS01725 (WP_015935576.1, 537 aa), ACHL_RS02845 (WP_015935798.1, 475 aa), ACHL_RS03150 (WP_015935854.1, 499 aa), ACHL_RS04750 (WP_015936158.1, 504 aa), ACHL_RS06415 (WP_015936491.1, 499 aa), ACHL_RS14085 (WP_015937949.1, 507 aa), ACHL_RS14140 (WP_015937960.1, 476 aa), ACHL_RS15340 (WP_015938210.1, 702 aa), ACHL_RS15745 (WP_015938292.1, 483 aa), ACHL_RS16605 (WP_015938460.1, 497 aa), ACHL_RS16735 (WP_015938486.1, 515 aa), ACHL_RS17510 (WP_015938645.1, 499 aa), ACHL_RS17960 (WP_015938734.1, 496 aa), ACHL_RS18090 (WP_015938760.1, 503 aa), ACHL_RS18120 (WP_015938766.1, 469 aa), ACHL_RS18400 (WP_085931241.1, 1172 aa), ACHL_RS18465 (WP_015938835.1, 498 aa)
- PutA, Proline dehydrogenase (COG0506; EC 1.5.5.2): ACHL_RS18400 (WP_085931241.1, 1172 aa)
